Selenocysteinyl-tRNA(Sec) biosynthesis in Bos grunniens

Class: Aminoacyl-tRNA biosynthesis. Proteins placed by automatic annotation (unreviewed entries).

Sub-pathway: L-seryl-tRNA(Sec) from L-serine and tRNA(Sec)
Step 1 of 1: serine--tRNA ligase (EC 6.1.1.11). Genes: SARS1 (A0A8B9W5U4), SARS2 (A0A8B9YR91)
  tRNA(Ser) + L-serine + ATP = L-seryl-tRNA(Ser) + AMP + diphosphate + H(+) [RHEA:12292]
  tRNA(Sec) + L-serine + ATP = L-seryl-tRNA(Sec) + AMP + diphosphate + H(+) [RHEA:42580]
Step 1 of 1: serine--tRNA ligase (EC 6.1.1.11). Genes: SARS2 (A0A8B9YQV9), SARS1 (A0A8C0A250)
  tRNA(Sec) + L-serine + ATP = L-seryl-tRNA(Sec) + AMP + diphosphate + H(+) [RHEA:42580]
  tRNA(Ser) + L-serine + ATP = L-seryl-tRNA(Ser) + AMP + diphosphate + H(+) [RHEA:12292]

Sub-pathway: selenocysteinyl-tRNA(Sec) from L-seryl-tRNA(Sec) (archaeal/eukaryal route)
Step 2 of 2: O-phospho-L-seryl-tRNA(Sec):L-selenocysteinyl-tRNA synthase (EC 2.9.1.2). Genes: SEPSECS (A0A8C0ACA6)
  O-phospho-L-seryl-tRNA(Sec) + selenophosphate + H2O = L-selenocysteinyl-tRNA(Sec) + 2 phosphate [RHEA:25041]
